L-isoleucine biosynthesis in Moniliophthora roreri MCA 2997

Class: Amino-acid biosynthesis. Proteins placed by automatic annotation (unreviewed entries).

Sub-pathway: 2-oxobutanoate from L-threonine
Step 1 of 1: threonine ammonia-lyase (EC 4.3.1.19). Genes: Moror_6306 (V2XX13)
  L-threonine = 2-oxobutanoate + NH4(+) [RHEA:22108]

Sub-pathway: L-isoleucine from 2-oxobutanoate
Step 1 of 4: acetolactate synthase (EC 2.2.1.6). Genes: Moror_5195 (V2X9T0)
  2 pyruvate + H(+) = (2S)-2-acetolactate + CO2 [RHEA:25249]
Step 2 of 4: ketol-acid reductoisomerase (NADP(+)) (EC 1.1.1.86); ketol-acid reductoisomerase [NAD(P)(+)] (EC 1.1.1.383). Genes: Moror_4591 (V2WZS1)
  (2R)-2,3-dihydroxy-3-methylbutanoate + NADP(+) = (2S)-2-acetolactate + NADPH + H(+) [RHEA:22068]
  (2R,3R)-2,3-dihydroxy-3-methylpentanoate + NADP(+) = (S)-2-ethyl-2-hydroxy-3-oxobutanoate + NADPH + H(+) [RHEA:13493]
Step 3 of 4: dihydroxy-acid dehydratase (EC 4.2.1.9). Genes: Moror_6841 (V2XUW1)
  (2R)-2,3-dihydroxy-3-methylbutanoate = 3-methyl-2-oxobutanoate + H2O [RHEA:24809]
  (2R,3R)-2,3-dihydroxy-3-methylpentanoate = (S)-3-methyl-2-oxopentanoate + H2O [RHEA:27694]
Step 3 of 4: dihydroxy-acid dehydratase (EC 4.2.1.9). Genes: Moror_11846 (V2WK12)
  (2R,3R)-2,3-dihydroxy-3-methylpentanoate = (S)-3-methyl-2-oxopentanoate + H2O [RHEA:27694]
  (2R)-2,3-dihydroxy-3-methylbutanoate = 3-methyl-2-oxobutanoate + H2O [RHEA:24809]

Not placed at a step:
Other members. Genes: Moror_13644 (V2XD86), Moror_9027 (V2YMN4), Moror_17216 (V2Z1T8)
